Riboflavin biosynthesis in Alteromonas genovensis

Class: Cofactor biosynthesis. Proteins placed by automatic annotation (unreviewed entries).

Sub-pathway: 2-hydroxy-3-oxobutyl phosphate from D-ribulose 5-phosphate
Step 1 of 1: 3,4-dihydroxy-2-butanone-4-phosphate synthase (EC 4.1.99.12). Genes: ribB (GTQ48_02680, A0A6N9TFX7)
  D-ribulose 5-phosphate = (2S)-2-hydroxy-3-oxobutyl phosphate + formate + H(+) [RHEA:18457]

Sub-pathway: 5-amino-6-(D-ribitylamino)uracil from GTP
Step 1 of 4: GTP cyclohydrolase II (EC 3.5.4.25). Genes: ribA (GTQ48_10145, A0A6N9TMI6)
  GTP + 4 H2O = 2,5-diamino-6-hydroxy-4-(5-phosphoribosylamino)-pyrimidine + formate + 2 phosphate + 3 H(+) [RHEA:23704]
Step 2 of 4: diaminohydroxyphosphoribosylaminopyrimidine deaminase (EC 3.5.4.26); 5-amino-6-(5-phosphoribosylamino)uracil reductase (EC 1.1.1.193). Genes: ribD (GTQ48_02670, A0A6N9TAW0)
  2,5-diamino-6-hydroxy-4-(5-phosphoribosylamino)-pyrimidine + H2O + H(+) = 5-amino-6-(5-phospho-D-ribosylamino)uracil + NH4(+) [RHEA:21868]
  5-amino-6-(5-phospho-D-ribitylamino)uracil + NADP(+) = 5-amino-6-(5-phospho-D-ribosylamino)uracil + NADPH + H(+) [RHEA:17845]

Sub-pathway: riboflavin from 2-hydroxy-3-oxobutyl phosphate and 5-amino-6-(D-ribitylamino)uracil
Step 1 of 2: 6,7-dimethyl-8-ribityllumazine synthase (EC 2.5.1.78). Genes: ribE (GTQ48_02685, A0A6N9TB89)
  (2S)-2-hydroxy-3-oxobutyl phosphate + 5-amino-6-(D-ribitylamino)uracil = 6,7-dimethyl-8-(1-D-ribityl)lumazine + phosphate + 2 H2O + H(+) [RHEA:26152]
